Tricarboxylic acid cycle in Parvularcula dongshanensis

Class: Carbohydrate metabolism. Proteins placed by automatic annotation (unreviewed entries).

Sub-pathway: isocitrate from oxaloacetate
Step 1 of 2: citrate synthase (unknown stereospecificity) (EC 2.3.3.16); citrate (Si)-synthase (EC 2.3.3.1). Genes: GGQ59_000200 (A0A840I0R9), GGQ59_002187 (A0A840I6M2)
  oxaloacetate + acetyl-CoA + H2O = citrate + CoA + H(+) [RHEA:16845]
Step 2 of 2: aconitate hydratase (EC 4.2.1.3); 2-methylisocitrate dehydratase (EC 4.2.1.99). Genes: GGQ59_000595 (A0A840I170)
  citrate = D-threo-isocitrate [RHEA:10336]
  (2S,3R)-3-hydroxybutane-1,2,3-tricarboxylate = 2-methyl-cis-aconitate + H2O [RHEA:17941]

Sub-pathway: succinate from succinyl-CoA (ligase route)
Step 1 of 1: succinate--CoA ligase (ADP-forming) (EC 6.2.1.5); succinate--CoA ligase (GDP-forming) (EC 6.2.1.4). Genes: sucD (GGQ59_001792, A0A840I3B5)
  succinate + ATP + CoA = succinyl-CoA + ADP + phosphate [RHEA:17661]
  GTP + succinate + CoA = succinyl-CoA + GDP + phosphate [RHEA:22120]
Step 1 of 1: succinate--CoA ligase (ADP-forming) (EC 6.2.1.5); succinate--CoA ligase (GDP-forming) (EC 6.2.1.4); malate--CoA ligase (EC 6.2.1.9). Genes: sucC (GGQ59_002507, A0A840I6U0)
  succinate + ATP + CoA = succinyl-CoA + ADP + phosphate [RHEA:17661]
  GTP + succinate + CoA = succinyl-CoA + GDP + phosphate [RHEA:22120]
  (S)-malate + ATP + CoA = (S)-malyl-CoA + ADP + phosphate [RHEA:26193]

Sub-pathway: fumarate from succinate (eukaryal route)
Step 1 of 1: succinate dehydrogenase (EC 1.3.5.1). Genes: GGQ59_000607 (A0A840I083), GGQ59_000604 (A0A840I1I7)
  a quinone + succinate = fumarate + a quinol [RHEA:40523]

Sub-pathway: (S)-malate from fumarate
Step 1 of 1: fumarate hydratase (EC 4.2.1.2). Genes: fumC (GGQ59_000156, A0A840HXT8)
  (S)-malate = fumarate + H2O [RHEA:12460]

Not placed at a step:
Other members. Genes: GGQ59_000608 (A0A840I1P0)
